Organism: Lupinus albus
Source: MapMan bin assignment (PLAZA 5.0)

Component RAD9 (1):
Lalb_Chr18g0045721

Component RAD1-LIKE (1):
Lalb_Chr05g0228761

Component HUS1 (1):
Lalb_Chr06g0175141

MapMan bin: DNA damage response > DNA damage sensing and signalling > DNA damage checkpoint activation > 9-1-1 DNA damage sensor complex
Identifier: 14.1.3.2
Parent bin: DNA damage response > DNA damage sensing and signalling > DNA damage checkpoint activation
Child terms with annotated genes: DNA damage response > DNA damage sensing and signalling > DNA damage checkpoint activation > 9-1-1 DNA damage sensor complex > component RAD9 (1); DNA damage response > DNA damage sensing and signalling > DNA damage checkpoint activation > 9-1-1 DNA damage sensor complex > component RAD1-LIKE (1); DNA damage response > DNA damage sensing and signalling > DNA damage checkpoint activation > 9-1-1 DNA damage sensor complex > component HUS1 (1)
